# Ubiquitin mediated proteolysis - Athene cunicularia (burrowing owl)
KEGG pathway acun04120
Organism: Athene cunicularia (burrowing owl) (Eukaryotes > Animals > Birds > Strigiformes)
Genes are placed on KEGG's reference pathway by orthology. The organism may not use every step.
Only part of this genome's gene assignments is listed here.
Class: Genetic Information Processing > Folding, sorting and degradation

Protein ubiquitination plays an important role in eukaryotic cellular processes. It mainly functions as a signal for 26S proteasome dependent protein degradation. The addition of ubiquitin to proteins being degraded is performed by a reaction cascade consisting of three enzymes, named E1 (ubiquitin activating enzyme), E2 (ubiquitin conjugating enzyme), and E3 (ubiquitin ligase). Each E3 has specificity to its substrate, or proteins to be targeted by ubiquitination. Many E3s are discovered in eukaryotes and they are classified into four types: HECT type, U-box type, single RING-finger type, and multi-subunit RING-finger type. Multi-subunit RING-finger E3s are exemplified by cullin-Rbx E3s and APC/C. They consist of a RING-finger-containing subunit (RBX1 or RBX2) that functions to bind E2s, a scaffold-like cullin molecule, adaptor proteins, and a target recognizing subunit that binds substrates.

Genes
  UBE2R2 (113489683): ubiquitin-conjugating enzyme E2 R [K02207; EC 2.3.2.23]
  RPS27A (113478202): ubiquitin-40S ribosomal protein S27a [K02977]
  113486334: ubiquitin-like [K02977]
  SKP1 (113485113): S-phase kinase-associated protein 1 [K03094]
  TRAF6 (113481145): TNF receptor-associated factor 6 [K03175; EC 2.3.2.27]
  UBA7 (113484927): ubiquitin-activating enzyme E1 [K03178; EC 6.2.1.45]
  CUL1 (113477562): cullin 1 [K03347]
  ANAPC1 (113477972): anaphase-promoting complex subunit 1 [K03348]
  ANAPC2 (113486349): anaphase-promoting complex subunit 2 [K03349]
  CDC27 (113489100): anaphase-promoting complex subunit 3 [K03350]
  ANAPC4 (113479195): anaphase-promoting complex subunit 4 [K03351]
  ANAPC5 (113486071): anaphase-promoting complex subunit 5 [K03352]
  CDC16 (113482565): anaphase-promoting complex subunit 6 [K03353]
  ANAPC7 (113486276): anaphase-promoting complex subunit 7 [K03354]
  CDC23 (113485350): anaphase-promoting complex subunit 8 [K03355]
  ANAPC10 (113490492): anaphase-promoting complex subunit 10 [K03357]
  BTRC (113481483): F-box/WD repeat-containing protein 1A isoform X1 [K03362]
  FBXW11 (113485119): F-box/WD repeat-containing protein 11 isoform X1 [K03362]
  CDC20 (113482592): cell division cycle 20, cofactor of APC complex [K03363]
  FZR1 (113489503): cell division cycle 20-like protein 1, cofactor of APC complex [K03364]
  RBX1 (113488055): E3 ubiquitin-protein ligase RBX1 [K03868; EC 2.3.2.32]
  CUL3 (113483337): cullin 3 [K03869]
  CUL2 (113476615): cullin 2 [K03870]
  ELOC (113476321): elongin-C [K03872]
  ELOB (113481600): elongin-B [K03873]
  SKP2 (113489833): S-phase kinase-associated protein 2 [K03875]
  MAP3K1 (113489657): mitogen-activated protein kinase kinase kinase 1 [K04416; EC 2.7.11.25]
  SIAH1 (113484277): E3 ubiquitin-protein ligase SIAH1 [K04506; EC 2.3.2.27]
  UBE2L3 (113486284): ubiquitin-conjugating enzyme E2 L3 [K04552; EC 2.3.2.23]
  UBE2J2 (113487860): ubiquitin-conjugating enzyme E2 J2 [K04554; EC 2.3.2.23]
  UBE2G2 (113483650): ubiquitin-conjugating enzyme E2 G2 [K04555; EC 2.3.2.23]
  PRKN (113477882): E3 ubiquitin-protein ligase parkin [K04556; EC 2.3.2.31]
  UBE2K (113479068): ubiquitin-conjugating enzyme (huntingtin interacting protein 2) [K04649; EC 2.3.2.23]
  SMURF1 (113485619): E3 ubiquitin-protein ligase SMURF1 [K04678; EC 2.3.2.26]
  SMURF2 (113486714): E3 ubiquitin-protein ligase SMURF2 isoform X1 [K04678; EC 2.3.2.26]
  SOCS1 (113485567): suppressor of cytokine signaling 1 [K04694]
  PIAS1 (113483878): E3 SUMO-protein ligase PIAS1 [K04706; EC 2.3.2.-]
  CBL (113488489): E3 ubiquitin-protein ligase CBL [K04707; EC 2.3.2.27]
  XIAP (113480037): LOW QUALITY PROTEIN: E3 ubiquitin-protein ligase XIAP [K04725; EC 2.3.2.27]
  WWP2 (113484594): NEDD4-like E3 ubiquitin-protein ligase WWP2 [K05630; EC 2.3.2.26]
  ITCH (113487429): E3 ubiquitin-protein ligase Itchy homolog isoform X1 [K05632; EC 2.3.2.26]
  WWP1 (113476997): NEDD4-like E3 ubiquitin-protein ligase WWP1 isoform X1 [K05633; EC 2.3.2.26]
  MDM2 (113490049): E3 ubiquitin-protein ligase Mdm2 isoform X1 [K06643; EC 2.3.2.27]
  UBE2D3 (113479618): ubiquitin-conjugating enzyme E2 D [K06689; EC 2.3.2.23]
  UBE2D1 (113481865): ubiquitin-conjugating enzyme E2 D [K06689; EC 2.3.2.23]
  UBE2D2 (113485464): ubiquitin-conjugating enzyme E2 D [K06689; EC 2.3.2.23]
  RHOBTB1 (113481932): rho-related BTB domain-containing protein 1 [K07868]
  113478723: midline 1 [K08285; EC 2.3.2.27]
  UBB (113487383): polyubiquitin-B isoform X1 [K08770]
  STUB1 (113485517): E3 ubiquitin-protein ligase CHIP [K09561; EC 2.3.2.27]
  113483848: protein PML-like [K10054; EC 2.3.2.-]
  PML (113483936): protein PML [K10054; EC 2.3.2.-]
  FBXO2 (113487852): F-box protein 2 [K10099]
  DDB2 (113480499): DNA damage-binding protein 2 [K10140]
  COP1 (113482912): E3 ubiquitin-protein ligase RFWD2 [K10143; EC 2.3.2.27]
  RCHY1 (113479647): RING finger and CHY zinc finger domain-containing protein 1 [K10144; EC 2.3.2.27]
  FBXW7 (113479528): F-box/WD repeat-containing protein 7 isoform X1 [K10260]
  FBXW8 (113486188): F-box and WD-40 domain protein 8 [K10264]
  FBXO4 (113489735): F-box protein 4 [K10291]
  KLHL13 (113479891): kelch-like protein 9/13 [K10447]
  113486628: kelch-like protein 9/13 [K10447]
  ERCC8 (113489644): DNA excision repair protein ERCC-8 [K10570]
  DET1 (113484147): de-etiolated-1 [K10571]
  UBE2A (113479982): ubiquitin-conjugating enzyme E2 A [K10573; EC 2.3.2.23]
  UBE2B (113485123): ubiquitin-conjugating enzyme E2 B [K10574; EC 2.3.2.23]
  UBE2G1 (113487102): ubiquitin-conjugating enzyme E2 G1 [K10575; EC 2.3.2.23]
  UBE2H (113491265): ubiquitin-conjugating enzyme E2 H [K10576; EC 2.3.2.23]
  UBE2I (113485901): SUMO-conjugating enzyme UBC9 [K10577]
  UBE2J1 (113477711): ubiquitin-conjugating enzyme E2 J1 [K10578; EC 2.3.2.23]
  UBE2N (113489207): ubiquitin-conjugating enzyme E2 N [K10580; EC 2.3.2.23]
  UBE2O (113486677): ubiquitin-conjugating enzyme E2 O [K10581; EC 2.3.2.24]
  UBE2QL1 (113476913): ubiquitin-conjugating enzyme E2 Q [K10582; EC 2.3.2.23]
  UBE2Q2 (113483894): ubiquitin-conjugating enzyme E2 Q [K10582; EC 2.3.2.23]
  113490857: ubiquitin-conjugating enzyme E2 Q [K10582; EC 2.3.2.23]
  UBE2Z (113489210): ubiquitin-conjugating enzyme E2 Z [K10585; EC 2.3.2.23]
  BIRC6 (113477918): baculoviral IAP repeat-containing protein 6 [K10586; EC 2.3.2.23]
  UBE3A (113484987): ubiquitin-protein ligase E3 A [K10587; EC 2.3.2.26]
  UBE3B (113486024): ubiquitin-protein ligase E3 B [K10588; EC 2.3.2.26]
  UBE3C (113476419): ubiquitin-protein ligase E3 C [K10589; EC 2.3.2.26]
  TRIP12 (113483625): E3 ubiquitin-protein ligase TRIP12 [K10590; EC 2.3.2.26]
  NEDD4 (113484065): E3 ubiquitin-protein ligase NEDD4 isoform X1 [K10591; EC 2.3.2.26]
  UBR5 (113476170): E3 ubiquitin-protein ligase EDD1 [K10593; EC 2.3.2.26]
  HERC2 (113484291): E3 ubiquitin-protein ligase HERC2 [K10595; EC 2.3.2.26]
  UBE4A (113488588): ubiquitin conjugation factor E4 A [K10596; EC 2.3.2.27]
  UBE4B (113487976): ubiquitin conjugation factor E4 B [K10597; EC 2.3.2.27]
  PPIL2 (113486124): RING-type E3 ubiquitin-protein ligase PPIL2 [K10598; EC 5.2.1.8]
  PRPF19 (113481081): pre-mRNA-processing factor 19 [K10599; EC 2.3.2.27]
  UBOX5 (113479101): U-box domain-containing protein 5 [K10600; EC 2.3.2.27]
  NHLRC1 (113477360): E3 ubiquitin-protein ligase NHLRC1 [K10602; EC 2.3.2.27]
  AIRE (113483755): autoimmune regulator [K10603]
  MGRN1 (113485663): E3 ubiquitin-protein ligase MGRN1 [K10604; EC 2.3.2.27]
  BRCA1 (113489164): breast cancer type 1 susceptibility protein [K10605; EC 2.3.2.27]
  FANCL (113478478): E3 ubiquitin-protein ligase FANCL [K10606; EC 2.3.2.27]
  TRIM32 (113486399): tripartite motif-containing protein 32 [K10607; EC 2.3.2.27]
  TRIM37 (113487055): tripartite motif-containing protein 37 [K10608; EC 2.3.2.27]
  CUL4A (113478533): cullin 4 [K10609]
  CUL4B (113479903): cullin 4 [K10609]
  DDB1 (113480931): DNA damage-binding protein 1 [K10610]
  CUL5 (113479771): cullin 5 [K10612]
  113479459: E3 ubiquitin-protein ligase HERC3 [K10614; EC 2.3.2.26]
  HERC4 (113481881): E3 ubiquitin-protein ligase HERC4 [K10615; EC 2.3.2.26]
  UBA2 (113484526): ubiquitin-like 1-activating enzyme E1 B [K10685; EC 6.2.1.45]
  UBA3 (113484714): NEDD8-activating enzyme E1 [K10686; EC 6.2.1.64]
  UBE2F (113482146): ubiquitin-conjugating enzyme E2 F [K10687; EC 2.3.2.34]
  UBE2W (113476554): ubiquitin-conjugating enzyme E2 W [K10688; EC 2.3.2.23, 2.3.2.25]
  UBA6 (113479735): ubiquitin-activating enzyme E1-like protein 2 [K10699; EC 6.2.1.45]
  ANAPC13 (113483705): anaphase-promoting complex subunit 13 [K12456]
  NEDD4L (113489530): E3 ubiquitin-protein ligase NEDD4-like isoform X1 [K13305; EC 2.3.2.26]
  113491430: inhibitor of apoptosis protein [K16060]
  BIRC7 (113487614): baculoviral IAP repeat-containing protein 7 [K16061]
  PIAS2 (113489534): E3 SUMO-protein ligase PIAS2 [K16063; EC 2.3.2.-]
  113490609: E3 SUMO-protein ligase PIAS3 [K16064; EC 2.3.2.-]
  PIAS4 (113489507): E3 SUMO-protein ligase PIAS4 [K16065; EC 2.3.2.27]
  CBLB (113482374): E3 ubiquitin-protein ligase CBL-B isoform X1 [K22517; EC 2.3.2.27]
  ANAPC16 (113481927): anaphase-promoting complex subunit 16 [K25229]
